Organism: Oryza sativa Japonica Group
Source: MapMan bin assignment (MapMan store resource 541)

Genes assigned to this bin (2):
- LOC4338791 (isopentenyl-diphosphate Delta-isomerase I)
- LOC4343523 (isopentenyl-diphosphate Delta-isomerase I)

MapMan bin: Secondary metabolism > terpenoids > mevalonate pathway > isopentenyl diphosphate isomerase
Identifier: 9.1.1.7
Parent bin: Secondary metabolism > terpenoids > mevalonate pathway
